A KEGG organism pathway
Organism: Azospira inquinata (Prokaryotes > Bacteria > Betaproteobacteria > Azospira)
The steps and any description are KEGG's general ones. This genome's genes are matched to them by orthology.
Only part of this genome's gene assignments is listed here.

Reactions
* Urea => CO2. Urea + H2O <=> CO2 + 2 Ammonia (R00131, EC 3.5.1.5). Catalysed by urease subunit alpha: ureC (Azoinq_08315), ureC (Azoinq_12995); urease subunit beta: ureB (Azoinq_08320), Azoinq_13000; urease subunit gamma: ureA (Azoinq_08325), ureA (Azoinq_13005).
* Urea => HCO3-. Urea + 2 H2O <=> HCO3- + 2 Ammonia (R13420, EC 3.5.1.5). Catalysed by urease subunit alpha: ureC; urease subunit beta: ureB, Azoinq_13000; urease subunit gamma: ureA.

Name of this pathway: Atrazine degradation - Azospira inquinata
KEGG pathway aiq00791
Class: Metabolism > Xenobiotics biodegradation and metabolism
